MapMan bin: Amino acid metabolism > degradation > cysteine > mercaptopyruvate sulfurtransferase
Species: Oryza sativa Kitaake
Database: MapMan bin assignment (PLAZA 5.0)
Identifier: 4.2.6.1
Parent bin: Amino acid metabolism > degradation > cysteine

Genes assigned to this bin (2):
- OsKitaake02g053200
- OsKitaake12g206200
